Protein glycosylation in Anopheles sinensis

Class: Protein modification. Proteins placed by automatic annotation (unreviewed entries).

Member: alpha-1,3-mannosyl-glycoprotein 2-beta-N-acetylglucosaminyltransferase (EC 2.4.1.101). Genes: ASIC011776 (A0A084W155)
  N(4)-(alpha-D-Man-(1->3)-[alpha-D-Man-(1->3)-[alpha-D-Man-(1->6)]-alpha-D-Man-(1->6)]-beta-D-Man-(1->4)-beta-D-GlcNAc-(1->4)-beta-D-GlcNAc)-L-asparaginyl-[protein] (N-glucan mannose isomer 5A1,2) + UDP-N-acetyl-alpha-D-glucosamine = N(4)-{beta-D-GlcNAc-(1->2)-alpha-D-Man-(1->3)-[alpha-D-Man-(1->3)-[alpha-D-Man-(1->6)]-alpha-D-Man-(1->6)]-beta-D-Man-(1->4)-beta-D-GlcNAc-(1->4)-beta-D-GlcNAc}-L-asparaginyl-[protein] + UDP + H(+) [RHEA:11456]
Member: glycoprotein 6-alpha-L-fucosyltransferase (EC 2.4.1.68). Genes: ASIC008332 (A0A084VRW7)
  N(4)-{beta-D-GlcNAc-(1->2)-alpha-D-Man-(1->3)-[beta-D-GlcNAc-(1->2)-alpha-D-Man-(1->6)]-beta-D-Man-(1->4)-beta-D-GlcNAc-(1->4)-beta-D-GlcNAc}-L-asparaginyl-[protein] + GDP-beta-L-fucose = an N(4)-{beta-D-GlcNAc-(1->2)-alpha-D-Man-(1->3)-[beta-D-GlcNAc-(1->2)-alpha-D-Man-(1->6)]-beta-D-Man-(1->4)-beta-D-GlcNAc-(1->4)-[alpha-L-Fuc-(1->6)]-beta-D-GlcNAc}-L-asparaginyl-[protein] + GDP + H(+) [RHEA:12985]
Member: UDP-N-acetylglucosamine--dolichyl-phosphate N-acetylglucosaminephosphotransferase (EC 2.7.8.15). Genes: ASIC014431 (A0A084W887)
  a di-trans,poly-cis-dolichyl phosphate + UDP-N-acetyl-alpha-D-glucosamine = an N-acetyl-alpha-D-glucosaminyl-diphospho-di-trans,poly-cis-dolichol + UMP [RHEA:13289]
Member: dolichyldiphosphatase (EC 3.6.1.43). Genes: ASIC013970 (A0A084W708)
  a di-trans,poly-cis-dolichyl diphosphate + H2O = a di-trans,poly-cis-dolichyl phosphate + phosphate + H(+) [RHEA:14385]
Member: dolichyl-phosphate-mannose--protein mannosyltransferase (EC 2.4.1.109). Genes: ASIC013955 (A0A084W6Z5), ASIC021695 (A0A084WT38)
  a di-trans,poly-cis-dolichyl beta-D-mannosyl phosphate + L-seryl-[protein] = 3-O-(alpha-D-mannosyl)-L-seryl-[protein] + a di-trans,poly-cis-dolichyl phosphate + H(+) [RHEA:17377]
  a di-trans,poly-cis-dolichyl beta-D-mannosyl phosphate + L-threonyl-[protein] = 3-O-(alpha-D-mannosyl)-L-threonyl-[protein] + a di-trans,poly-cis-dolichyl phosphate + H(+) [RHEA:53396]
Member: dolichyl-phosphate beta-D-mannosyltransferase (EC 2.4.1.83). Genes: ASIC012040 (A0A084W219)
  a di-trans,poly-cis-dolichyl phosphate + GDP-alpha-D-mannose = a di-trans,poly-cis-dolichyl beta-D-mannosyl phosphate + GDP [RHEA:21184]
Member: dolichyl-diphosphooligosaccharide--protein glycotransferase (EC 2.4.99.18). Genes: ASIC006338 (A0A084VLE4), ASIC011973 (A0A084W1P3)
  a di-trans,poly-cis-dolichyl diphosphooligosaccharide + L-asparaginyl-[protein] = N(4)-(oligosaccharide-(1->4)-N-acetyl-beta-D-glucosaminyl-(1->4)-N-acetyl-beta-D-glucosaminyl)-L-asparaginyl-[protein] + a di-trans,poly-cis-dolichyl diphosphate + H(+) [RHEA:22980]
Member: galactosylgalactosylxylosylprotein 3-beta-glucuronosyltransferase (EC 2.4.1.135). Genes: ASIC005304 (A0A084VJ92), ASIC012674 (A0A084W3G4)
  3-O-(beta-D-galactosyl-(1->3)-beta-D-galactosyl-(1->4)-beta-D-xylosyl)-L-seryl-[protein] + UDP-alpha-D-glucuronate = 3-O-(beta-D-GlcA-(1->3)-beta-D-Gal-(1->3)-beta-D-Gal-(1->4)-beta-D-Xyl)-L-seryl-[protein] + UDP + H(+) [RHEA:24168]
Member: GDP-Man:Man1GlcNAc2-PP-dolichol alpha-1,3-mannosyltransferase (EC 2.4.1.132); GDP-Man:Man2GlcNAc2-PP-dolichol alpha-1,6-mannosyltransferase (EC 2.4.1.257). Genes: ASIC011520 (A0A084W041)
  a beta-D-Man-(1->4)-beta-D-GlcNAc-(1->4)-alpha-D-GlcNAc-diphospho-di-trans,poly-cis-dolichol + GDP-alpha-D-mannose = an alpha-D-Man-(1->3)-beta-D-Man-(1->4)-beta-D-GlcNAc-(1->4)-alpha-D-GlcNAc-diphospho-di-trans,poly-cis-dolichol + GDP + H(+) [RHEA:29515]
  an alpha-D-Man-(1->3)-beta-D-Man-(1->4)-beta-D-GlcNAc-(1->4)-alpha-D-GlcNAc-diphospho-di-trans,poly-cis-dolichol + GDP-alpha-D-mannose = an alpha-D-Man-(1->3)-[alpha-D-Man-(1->6)]-beta-D-Man-(1->4)-beta-D-GlcNAc-(1->4)-alpha-D-GlcNAc-diphospho-di-trans,poly-cis-dolichol + GDP + H(+) [RHEA:29519]
Member: GDP-Man:Man3GlcNAc2-PP-dolichol alpha-1,2-mannosyltransferase (EC 2.4.1.131). Genes: ASIC007889 (A0A084VR10)
  an alpha-D-Man-(1->3)-[alpha-D-Man-(1->6)]-beta-D-Man-(1->4)-beta-D-GlcNAc-(1->4)-alpha-D-GlcNAc-diphospho-di-trans,poly-cis-dolichol + 2 GDP-alpha-D-mannose = an alpha-D-Man-(1->2)-alpha-D-Man-(1->2)-alpha-D-Man-(1->3)-[alpha-D-Man-(1->6)]-beta-D-Man-(1->4)-beta-D-GlcNAc-(1->4)-alpha-D-GlcNAc-diphospho-di-trans,poly-cis-dolichol + 2 GDP + 2 H(+) [RHEA:29523]
Member: dolichyl-P-Man:Man7GlcNAc2-PP-dolichol alpha-1,6-mannosyltransferase (EC 2.4.1.260). Genes: ASIC000799 (A0A084VAI6)
  an alpha-D-Man-(1->2)-alpha-D-Man-(1->2)-alpha-D-Man-(1->3)-[alpha-D-Man-(1->2)-alpha-D-Man-(1->3)-alpha-D-Man-(1->6)]-beta-D-Man-(1->4)-beta-D-GlcNAc-(1->4)-alpha-D-GlcNAc-diphospho-di-trans,poly-cis-dolichol + a di-trans,poly-cis-dolichyl beta-D-mannosyl phosphate = an alpha-D-Man-(1->2)-alpha-D-Man-(1->2)-alpha-D-Man-(1->3)-[alpha-D-Man-(1->2)-alpha-D-Man-(1->3)-[alpha-D-Man-(1->6)]-alpha-D-Man-(1->6)]-beta-D-Man-(1->4)-beta-D-GlcNAc-(1->4)-alpha-D-GlcNAc-diphospho-di-trans,poly-cis-dolichol + a di-trans,poly-cis-dolichyl phosphate + H(+) [RHEA:29535]
Member: polypeptide N-acetylgalactosaminyltransferase (EC 2.4.1.41). Genes: ASIC012860 (A0A084W403), ASIC013018 (A0A084W4C9), ASIC017279 (A0A084WFY1), ASIC017991 (A0A084WIB1)
  L-threonyl-[protein] + UDP-N-acetyl-alpha-D-galactosamine = a 3-O-[N-acetyl-alpha-D-galactosaminyl]-L-threonyl-[protein] + UDP + H(+) [RHEA:52424]
  L-seryl-[protein] + UDP-N-acetyl-alpha-D-galactosamine = a 3-O-[N-acetyl-alpha-D-galactosaminyl]-L-seryl-[protein] + UDP + H(+) [RHEA:23956]
Member: ditrans,polycis-polyprenyl diphosphate synthase [(2E,6E)-farnesyl diphosphate specific] (EC 2.5.1.87). Genes: ASIC010260 (A0A084VX55)
  n isopentenyl diphosphate + (2E,6E)-farnesyl diphosphate = a di-trans,poly-cis-polyprenyl diphosphate + n diphosphate [RHEA:53008]
Member: dolichyl-phosphate-mannose--protein mannosyltransferase (EC 2.4.1.109). Genes: ASIC004132 (A0A084VG61), ASIC017880 (A0A084WI12)
  a di-trans,poly-cis-dolichyl beta-D-mannosyl phosphate + L-threonyl-[protein] = 3-O-(alpha-D-mannosyl)-L-threonyl-[protein] + a di-trans,poly-cis-dolichyl phosphate + H(+) [RHEA:53396]
  a di-trans,poly-cis-dolichyl beta-D-mannosyl phosphate + L-seryl-[protein] = 3-O-(alpha-D-mannosyl)-L-seryl-[protein] + a di-trans,poly-cis-dolichyl phosphate + H(+) [RHEA:17377]
Member. Genes: ASIC003246 (A0A084VDY2)
  N(4)-(alpha-D-Man-(1->2)-alpha-D-Man-(1->2)-alpha-D-Man-(1->3)-[alpha-D-Man-(1->2)-alpha-D-Man-(1->3)-[alpha-D-Man-(1->2)-alpha-D-Man-(1->6)]-alpha-D-Man-(1->6)]-beta-D-Man-(1->4)-beta-D-GlcNAc-(1->4)-beta-D-GlcNAc)-L-asparaginyl-[protein] (N-glucan mannose isomer 9A1,2,3B1,2,3) + UDP-alpha-D-glucose = N(4)-(alpha-D-Glc-(1->3)-alpha-D-Man-(1->2)-alpha-D-Man-(1->2)-alpha-D-Man-(1->3)-[alpha-D-Man-(1->2)-alpha-D-Man-(1->3)-[alpha-D-Man-(1->2)-alpha-D-Man-(1->6)]-alpha-D-Man-(1->6)]-beta-D-Man-(1->4)-beta-D-GlcNAc-(1->4)-beta-D-GlcNAc)-L-asparaginyl-[protein] + UDP + H(+) [RHEA:61304]
Member: peptide-O-fucosyltransferase (EC 2.4.1.221). Genes: ASIC015993 (A0A084WCI7)
  L-threonyl-[protein] + GDP-beta-L-fucose = 3-O-(alpha-L-fucosyl)-L-threonyl-[protein] + GDP + H(+) [RHEA:70491]
  L-seryl-[protein] + GDP-beta-L-fucose = 3-O-(alpha-L-fucosyl)-L-seryl-[protein] + GDP + H(+) [RHEA:63644]
Member: polyprenal reductase (EC 1.3.1.94). Genes: ASIC019799 (A0A084WNB6)
  a di-trans,poly-cis-dolichal + NADP(+) = a di-trans,poly-cis-polyprenal + NADPH + H(+) [RHEA:80727]
Other members. Genes: ASIC000263 (A0A084VA19), ASIC000819 (A0A084VAK9), ASIC003722 (A0A084VFB9), ASIC006103 (A0A084VL58), ASIC007156 (A0A084VP96), ASIC007512 (A0A084VQ08), ASIC010611 (A0A084VY14), ASIC013105 (A0A084W4K6), ASIC014716 (A0A084W923), ASIC014980 (A0A084W9S1), ASIC016593 (A0A084WEG1), ASIC017014 (A0A084WFL2), ASIC017860 (A0A084WHZ4), ASIC018840 (A0A084WKP5), ASIC019092 (A0A084WLE6), ASIC019421 (A0A084WLP2), ASIC019432 (A0A084WLP3), ASIC019443 (A0A084WLP4), ASIC019454 (A0A084WLP5), ASIC019465 (A0A084WLP6), ASIC020101 (A0A084WNX1), ASIC020231 (A0A084WPA3), ASIC020709 (A0A084WQF6), ASIC021260 (A0A084WRX7), ASIC021261 (A0A084WRX8), ASIC021742 (A0A084WTH0)
